Transport, Outer Membrane in Jannaschia helgolandensis DSM 14858
Subsystem of EMBL GEMs Jannaschia helgolandensis DSM 14858, a genome-scale metabolic model of Jannaschia helgolandensis DSM 14858. It holds 16 reactions and 7 genes.
The model file names no subsystems; reactions are grouped by the subsystem or pathway that their identifiers have in BiGG, VMH, KEGG or MetaCyc, so a group may be only a fragment of its pathway.

1. 4-hydroxybenzaldehyde transport via diffusion (extracellular to periplasm) (4HBALDtex)
   4-Hydroxybenzaldehyde [extracellular space] <=> 4-Hydroxybenzaldehyde [periplasm]
   Genes: BMY38_RS00330

2. 4-Hydroxybenzoate transport (extracellular) (4HBZtex)
   4-Hydroxybenzoate [extracellular space] <=> 4-Hydroxybenzoate [periplasm]
   Genes: BMY38_RS00330

3. Benzyl alcohol transport via diffusion (extraorganism to periplasm) (BZALCtex)
   Benzyl alcohol [periplasm] <=> Benzyl alcohol [extracellular space]
   Genes: BMY38_RS00330

4. Fe-enterobactin transport via ton system (extracellular) (FEENTERtonex)
   Fe-enterobactin [extracellular space] + H+ [periplasm] => H+ [cytosol] + Fe-enterobactin [periplasm]

5. Guanine transport via diffusion (extracellular to periplasm) (GUAtex)
   Guanine [extracellular space] <=> Guanine [periplasm]
   Genes: BMY38_RS00330

6. 4-hydroxyphenylacetate transport via diffusion (extracellular to periplasm) (HPAtex)
   4-Hydroxyphenylacetate [extracellular space] <=> 4-Hydroxyphenylacetate [periplasm]
   Genes: BMY38_RS14295

7. Isobutyrate transport via diffusion (extracellular to periplasm) (IBTtex)
   Isobutyrate [extracellular space] <=> Isobutyrate [periplasm]
   Genes: BMY38_RS00330

8. KDO(2)-lipid IV A transport via vector (periplasm to extracellular) (K2L4Atex)
   KDO(2)-lipid IV(A) [periplasm] => KDO(2)-lipid IV(A) [extracellular space]

9. Oxalate:Formate antiporter (extracellular to periplasm) (OXFOtex)
   Oxalate [extracellular space] <=> Oxalate [periplasm]
   Genes: BMY38_RS00330

10. Salmochelin S4 Fe III transport via ton system extracellular (SALCHS4FEtonex)
   H+ [periplasm] + Salmochelin-S4-Fe-III [extracellular space] => H+ [cytosol] + Salmochelin-S4-Fe-III [periplasm]

11. Toluene  outer membrane porin transport (TOLtex)
   Toluene [extracellular space] <=> Toluene [periplasm]
   Genes: BMY38_RS00330

12. Vanillin transport via diffusion  extracellular to periplasm (VANLNtex)
   Vanillin [extracellular space] <=> Vanillin [periplasm]

13. Novobiocin transport via diffusion (extracellular to periplasm) (NOVBCNtex)
   Novobiocin [extracellular space] <=> Novobiocin [periplasm]
   Genes: none (spontaneous)

14. Novobiocin transport via TolC system (NOVBCNtpp)
   H+ [periplasm] + Novobiocin [periplasm] => H+ [cytosol] + Novobiocin [extracellular space]
   Genes: (BMY38_RS00410 and BMY38_RS00415 and BMY38_RS08315) or (BMY38_RS00410 and BMY38_RS08315 and BMY38_RS13210) or (BMY38_RS00410 and BMY38_RS08315 and BMY38_RS17320)

15. Rifampin transport via diffusion (extracellular to periplasm) (RFAMPtex)
   Rifampin [extracellular space] <=> Rifampin [periplasm]
   Genes: none (spontaneous)

16. Rifampin transport via TolC system (RFAMPtpp)
   H+ [periplasm] + Rifampin [periplasm] => H+ [cytosol] + Rifampin [extracellular space]
   Genes: (BMY38_RS00410 and BMY38_RS00415 and BMY38_RS08315) or (BMY38_RS00410 and BMY38_RS08315 and BMY38_RS13210) or (BMY38_RS00410 and BMY38_RS08315 and BMY38_RS17320)